Protein lipoylation via endogenous pathway in Bartonella melophagi K-2C

Class: Protein modification. Proteins placed by automatic annotation (unreviewed entries).

Sub-pathway: protein N(6)-(lipoyl)lysine from octanoyl-[acyl-carrier-protein]
Step 1 of 2: lipoyl(octanoyl) transferase (EC 2.3.1.181). Genes: lipB (ME3_00750, J0ZNS5)
  octanoyl-[ACP] + L-lysyl-[protein] = N(6)-octanoyl-L-lysyl-[protein] + holo-[ACP] + H(+) [RHEA:17665]
Step 2 of 2: lipoyl synthase (EC 2.8.1.8). Genes: lipA (ME3_00914, J0R2Q9)
  [[Fe-S] cluster scaffold protein carrying a second [4Fe-4S](2+) cluster] + N(6)-octanoyl-L-lysyl-[protein] + 2 oxidized [2Fe-2S]-[ferredoxin] + 2 S-adenosyl-L-methionine + 4 H(+) = [[Fe-S] cluster scaffold protein] + N(6)-[(R)-dihydrolipoyl]-L-lysyl-[protein] + 4 Fe(3+) + 2 hydrogen sulfide + 2 5'-deoxyadenosine + 2 L-methionine + 2 reduced [2Fe-2S]-[ferredoxin] [RHEA:16585]
